One subsystem of EMBL GEMs Pedobacter suwonensis DSM 18130, a genome-scale metabolic model of Pedobacter suwonensis DSM 18130: 3 reactions and 3 genes.
The model file names no subsystems; reactions are grouped by the subsystem or pathway that their identifiers have in BiGG, VMH, KEGG or MetaCyc, so a group may be only a fragment of its pathway.

1. Adenylate kinase (Inorganic triphosphate), EC 2.7.4.3
   AMP + Inorganic triphosphate ⇌ ADP + Diphosphate  (cytosol)
   Genes: DV942_RS18680 [WP_090984795_1]

2. CTP synthase  NH3, EC 6.3.4.2
   ATP + Ammonium + UTP → ADP + CTP + 2 H+ + Phosphate  (cytosol)
   Genes: DV942_RS02970 [WP_090985618_1]

3. 5-Methylcytosine aminohydrolase, EC 3.5.4.1
   H+ + H2O + 5-Methylcytosine ⇌ Ammonium + Thymine  (cytosol)
   Genes: WP_090980974.1

Subsystem: Nucleotide Metabolism